UMP biosynthesis via de novo pathway in Prochlorococcus marinus str. MIT 9211

Class: Pyrimidine metabolism. Proteins placed by automatic annotation (unreviewed entries).

Sub-pathway: (S)-dihydroorotate from bicarbonate
Step 1 of 3: carbamoyl-phosphate synthase (glutamine-hydrolyzing) (EC 6.3.5.5); glutaminase (EC 3.5.1.2). Genes: carA (P9211_06931, A9B9W2)
  hydrogencarbonate + L-glutamine + 2 ATP + H2O = carbamoyl phosphate + L-glutamate + 2 ADP + phosphate + 2 H(+) [RHEA:18633]
  L-glutamine + H2O = L-glutamate + NH4(+) [RHEA:15889]
Step 1 of 3: carbamoyl-phosphate synthase (glutamine-hydrolyzing) (EC 6.3.5.5); carbamoyl-phosphate synthase (ammonia) (EC 6.3.4.16). Genes: carB (P9211_09421, A9BAL1)
  hydrogencarbonate + L-glutamine + 2 ATP + H2O = carbamoyl phosphate + L-glutamate + 2 ADP + phosphate + 2 H(+) [RHEA:18633]
  hydrogencarbonate + NH4(+) + 2 ATP = carbamoyl phosphate + 2 ADP + phosphate + 2 H(+) [RHEA:18029]
Step 3 of 3: dihydroorotase (EC 3.5.2.3). Genes: pyrC (P9211_05731, A9BEJ4)
  (S)-dihydroorotate + H2O = N-carbamoyl-L-aspartate + H(+) [RHEA:24296]

Sub-pathway: orotate from (S)-dihydroorotate (quinone route)
Step 1 of 1: dihydroorotate dehydrogenase (quinone) (EC 1.3.5.2). Genes: pyrD (P9211_02171, A9BDG2)
  (S)-dihydroorotate + a quinone = orotate + a quinol [RHEA:30187]
